EMBL GEMs Alicyclobacillus acidiphilus NBRC 100859: Fatty acid synthesis
Organism: Alicyclobacillus acidiphilus NBRC 100859
3 reactions and 6 genes.
The model file names no subsystems; reactions are grouped by the subsystem or pathway that their identifiers have in BiGG, VMH, KEGG or MetaCyc, so a group may be only a fragment of its pathway.

1. B-ketoacyl synthetase (octadecanoate), EC 2.3.1.41
   Acetyl-CoA + 23 H+ + 8 Malonyl-CoA + 16 NADPH → 8 CO2 + 9 CoA + 7 H2O + 16 NADP+ + Octadecanoate (n-C18:0)  (cytosol)
   Genes: WP_067618619.1 and WP_067621332.1 and WP_067621333.1 and WP_067621335.1 and WP_067621375.1 and WP_067625737.1

2. B-ketoacyl synthetase (n-C18:1)
   Acetyl-CoA + 22 H+ + 8 Malonyl-CoA + 15 NADPH → 8 CO2 + 9 CoA + 7 H2O + 15 NADP+ + Octadecenoate (n-C18:1)  (cytosol)
   Genes: WP_067618619.1 and WP_067621332.1 and WP_067621333.1 and WP_067621335.1 and WP_067621375.1 and WP_067625737.1

3. B-ketoacyl synthetase (n-C16:1)
   Acetyl-CoA + 19 H+ + 7 Malonyl-CoA + 13 NADPH → 7 CO2 + 8 CoA + 6 H2O + Hexadecenoate (n-C16:1) + 13 NADP+  (cytosol)
   Genes: WP_067618619.1 and WP_067621332.1 and WP_067621333.1 and WP_067621335.1 and WP_067621375.1 and WP_067625737.1

Genes: WP_067618619.1, WP_067621332.1, WP_067621333.1, WP_067621335.1, WP_067621375.1, WP_067625737.1